RNA biosynthesis > RNA polymerase II-dependent transcription > transcription termination > R-loop removal > R-loop reader protein (ALBA1/2)
Oryza sativa Kitaake, MapMan bin assignment (PLAZA 5.0)

Identifier: 15.3.6.2.1
Parent bin: RNA biosynthesis > RNA polymerase II-dependent transcription > transcription termination > R-loop removal

Genes assigned to this bin (4):
- OsKitaake02g080300
- OsKitaake12g132400
- OsKitaake06g206200
- OsKitaake01g051900
